A KEGG organism pathway
Organism: Nocardia terpenica (Prokaryotes > Bacteria > Actinomycetota > Nocardia)
Derived from the reference map by orthology, which does not show that the pathway is active here.

[Reaction sequence 1]
Step 1: Ammonia => L-Glutamine. ATP + L-Glutamate + Ammonia <=> ADP + Orthophosphate + L-Glutamine (R00253, EC 6.3.1.2). Catalysed by glutamine synthetase: CRH09_12160, glnA (CRH09_12255), glnA (CRH09_17265), CRH09_20405.
Step 2: L-Glutamine => Carbamoyl phosphate. 2 ATP + L-Glutamine + HCO3- + H2O <=> 2 ADP + Orthophosphate + L-Glutamate + Carbamoyl phosphate (R00575, EC 6.3.5.5). Catalysed by carbamoyl-phosphate synthase large subunit: CRH09_20435, carB (CRH09_22470); carbamoyl-phosphate synthase small subunit: CRH09_22475.
Step 3: Carbamoyl phosphate => L-Citrulline. Carbamoyl phosphate + L-Ornithine <=> Orthophosphate + L-Citrulline (R01398, EC 2.1.3.3). Catalysed by ornithine carbamoyltransferase: argF (CRH09_13635), CRH09_29930.
Step 4: L-Citrulline => N-(L-Arginino)succinate. ATP + L-Citrulline + L-Aspartate <=> AMP + Diphosphate + N-(L-Arginino)succinate (R01954, EC 6.3.4.5). Catalysed by argininosuccinate synthase: CRH09_13745.
Step 5: N-(L-Arginino)succinate => L-Arginine. N-(L-Arginino)succinate <=> Fumarate + L-Arginine (R01086, EC 4.3.2.1). Catalysed by argininosuccinate lyase: argH (CRH09_13755).
Step 6: L-Arginine => CO2 + Ammonia. L-Arginine + 2 H2O <=> L-Ornithine + CO2 + 2 Ammonia (R13308, EC 3.5.3.27). Catalysed by arginine dihydrolase: CRH09_17440, CRH09_29790.

[Reaction sequence 2]
Step 1: L-Glutamate => N-Acetyl-L-glutamate. Acetyl-CoA + L-Glutamate <=> CoA + N-Acetyl-L-glutamate (R00259, EC 2.3.1.1). Catalysed by amino-acid N-acetyltransferase: CRH09_25345; glutamate N-acetyltransferase / amino-acid N-acetyltransferase: CRH09_13620; N-acetylglutamate synthase: CRH09_37605.
Step 2: N-Acetyl-L-glutamate => N-Acetyl-L-glutamate 5-phosphate. ATP + N-Acetyl-L-glutamate <=> ADP + N-Acetyl-L-glutamate 5-phosphate (R02649, EC 2.7.2.8). Catalysed by acetylglutamate kinase: argB (CRH09_13625).
Step 3: N-Acetyl-L-glutamate 5-phosphate => N-Acetyl-L-glutamate 5-semialdehyde. N-Acetyl-L-glutamate 5-semialdehyde + Orthophosphate + NADP+ <=> N-Acetyl-L-glutamate 5-phosphate + NADPH + H+ (R03443, EC 1.2.1.38). Catalysed by N-acetyl-gamma-glutamyl-phosphate reductase: CRH09_13615.
Step 4: N-Acetyl-L-glutamate 5-semialdehyde => N-Acetylornithine. N-Acetylornithine + 2-Oxoglutarate <=> N-Acetyl-L-glutamate 5-semialdehyde + L-Glutamate (R02283, EC 2.6.1.11). Catalysed by acetylornithine/N-succinyldiaminopimelate aminotransferase: CRH09_13630.
Step 5: N-Acetylornithine <=> L-Ornithine. N-Acetylornithine + L-Glutamate <=> L-Ornithine + N-Acetyl-L-glutamate (R02282, EC 2.3.1.35). Catalysed by glutamate N-acetyltransferase / amino-acid N-acetyltransferase: CRH09_13620.

[Further reactions]
* L-Glutamate <=> Ammonia. L-Glutamate + NAD+ + H2O <=> 2-Oxoglutarate + Ammonia + NADH + H+ (R00243, EC 1.4.1.2). Catalysed by glutamate dehydrogenase: CRH09_09735.
* L-Arginine <=> L-Citrulline. L-Arginine + H2O <=> L-Citrulline + Ammonia (R00552, EC 3.5.3.6). Catalysed by arginine deiminase: arcA (CRH09_34830).
* L-Arginine <=> L-Citrulline. 2 L-Arginine + 3 Reduced flavodoxin + 4 Oxygen <=> 2 L-Citrulline + 2 Nitric oxide + 3 Oxidized flavodoxin + 4 H2O (R11711, EC 1.14.14.47). Catalysed by nitric-oxide synthase, bacterial: CRH09_20790.
* L-Glutamine => Ammonia. L-Glutamine + H2O <=> L-Glutamate + Ammonia (R00256, EC 3.5.1.2, 6.3.5.5). Catalysed by glutaminase: glsA (CRH09_14900); carbamoyl-phosphate synthase large subunit: CRH09_20435, carB; carbamoyl-phosphate synthase small subunit: CRH09_22475; phosphoribosylformylglycinamidine synthase subunit PurQ / glutaminase: CRH09_03725.
* Urea => Ammonia + HCO3-. Urea + 2 H2O <=> HCO3- + 2 Ammonia (R13420, EC 3.5.1.5). Catalysed by urease subunit alpha: CRH09_16755; urease subunit beta: CRH09_16750; urease subunit gamma: CRH09_16745.
* 2-Oxoglutarate => L-Glutamate. L-Alanine + 2-Oxoglutarate <=> Pyruvate + L-Glutamate (R00258, EC 2.6.1.2). Catalysed by alanine-synthesizing transaminase: CRH09_38170.

[Compounds on the reference map, across all species]
CO2; Ammonia; L-Glutamate; 2-Oxoglutarate; L-Aspartate; L-Arginine; L-Glutamine; L-Ornithine; Urea; Fumarate; Carbamoyl phosphate; HCO3-; L-Citrulline; N-Acetylornithine; N-Acetyl-L-glutamate; Urea-1-carboxylate; N-Acetyl-L-glutamate 5-semialdehyde; N-(L-Arginino)succinate; N-Acetyl-L-glutamate 5-phosphate; N-Acetyl-L-citrulline; LysW-L-glutamate; LysW-L-glutamyl 5-phosphate; LysW-L-glutamate 5-semialdehyde; LysW-L-ornithine

This pathway is Arginine biosynthesis - Nocardia terpenica.
KEGG pathway ntp00220
Class: Metabolism > Amino acid metabolism

[Modules complete in this genome]
* Ornithine biosynthesis, glutamate => ornithine (M00028)
* Arginine biosynthesis, ornithine => arginine (M00844)
* Ornithine-ammonia cycle (M00978)

[Related pathways]
* Citrate cycle (TCA cycle); Pyrimidine metabolism; Alanine, aspartate and glutamate metabolism; Arginine and proline metabolism; D-Amino acid metabolism; Nitrogen metabolism
